Organism: Lotus japonicus
Source: MapMan bin assignment (MapMan store resource 543)

Genes assigned to this bin (1):
- lotjagi5g1v0135400

MapMan bin: Protein biosynthesis > translation initiation > Pre-Initiation Complex (PIC) module > eIF3 mRNA-to-PIC binding complex > component eIF3e
Identifier: 17.3.1.3.5
Parent bin: Protein biosynthesis > translation initiation > Pre-Initiation Complex (PIC) module > eIF3 mRNA-to-PIC binding complex
